Urate degradation in Marivita hallyeonensis

Class: Purine metabolism. Proteins placed by automatic annotation (unreviewed entries).

Other members. Genes: SAMN05443551_2475 (A0A1M5U3Q6)
